# AALP_AA8G037100 targets

Organism: Arabis alpina
Source: PlantRegMap
Method: promoter scan with the factor's binding motif, no further support

Genes with the motif in their promoter (207):
AALP_AA3G208400 AALP_AA7G228500 AALP_AA7G069600 AALP_AA8G286700 AALP_AA4G001300 AALP_AAs51044U000100 AALP_AA5G056800 AALP_AA3G096800 AALP_AA2G220400 AALP_AA7G106100 AALP_AAs66273U000100 AALP_AA7G058700 AALP_AA7G220400 AALP_AA2G109600 AALP_AA6G302300 AALP_AAs69390U000800 AALP_AA3G244700 AALP_AAs68745U000400 AALP_AA3G292800 AALP_AA5G161500 AALP_AA8G266500 AALP_AA3G044100 AALP_AA8G488400 AALP_AAs39002U000500 AALP_AAs42393U000200
AALP_AA3G342200 AALP_AA2G094800 AALP_AA8G047200 AALP_AA4G142400 AALP_AA5G246100 AALP_AA8G193100 AALP_AA8G200200 AALP_AAs49668U000100 AALP_AAs47440U000100 AALP_AA5G243100 AALP_AA8G184600 AALP_AA4G180600 AALP_AA2G231500 AALP_AA3G340400 AALP_AA8G209800 AALP_AA1G011300 AALP_AAs49748U000100 AALP_AA7G130400 AALP_AA8G041900 AALP_AA6G219100 AALP_AA8G427800 AALP_AA7G269700 AALP_AA3G301200 AALP_AAs67532U000700 AALP_AA7G025200
AALP_AAs48765U000300 AALP_AA8G487500 AALP_AAs65934U000900 AALP_AA3G223000 AALP_AA8G479700 AALP_AAs45037U000200 AALP_AA8G383700 AALP_AAs52786U000500 AALP_AA3G116900 AALP_AA3G157800 AALP_AA6G310200 AALP_AA7G226300 AALP_AA8G165300 AALP_AA1G277300 AALP_AAs55414U000100 AALP_AA8G005300 AALP_AA8G016600 AALP_AA8G467300 AALP_AA8G239500 AALP_AA8G237400 AALP_AA8G421600 AALP_AA6G240000 AALP_AA3G229200 AALP_AA7G221400 AALP_AA3G349900
AALP_AAs55472U000100 AALP_AA6G186900 AALP_AA8G465100 AALP_AA8G116100 AALP_AA8G024000 AALP_AA1G099100 AALP_AA2G044600 AALP_AA3G241900 AALP_AA1G079800 AALP_AA5G180000 AALP_AA1G118200 AALP_AA8G220000 AALP_AA3G197300 AALP_AA3G309700 AALP_AA2G226500 AALP_AA2G019800 AALP_AA2G233800 AALP_AA4G188300 AALP_AA5G068300 AALP_AA3G286900 AALP_AA5G290300 AALP_AA3G340600 AALP_AA8G174600 AALP_AA5G257200 AALP_AA3G271300
AALP_AA4G003400 AALP_AA4G205000 AALP_AA5G215400 AALP_AA4G160400 AALP_AA5G065900 AALP_AAs66747U000900 AALP_AA1G127800 AALP_AA1G179700 AALP_AA6G234000 AALP_AA7G135100 AALP_AA5G011800 AALP_AA3G086300 AALP_AA7G264100 AALP_AA1G120000 AALP_AAs67745U000300 AALP_AA1G269500 AALP_AAs52520U000200 AALP_AA4G157400 AALP_AA4G263000 AALP_AA1G161500 AALP_AA8G178400 AALP_AA8G251800 AALP_AA6G234200 AALP_AA6G119200 AALP_AA8G347000
AALP_AA6G213300 AALP_AA8G299600 AALP_AA1G273900 AALP_AA3G197400 AALP_AA2G128200 AALP_AA2G073800 AALP_AA4G014100 AALP_AA1G165300 AALP_AA8G092600 AALP_AA4G252100 AALP_AA3G314700 AALP_AA2G104900 AALP_AA6G185300 AALP_AA1G027300 AALP_AAs39993U000200 AALP_AA6G150900 AALP_AA7G125100 AALP_AA3G352900 AALP_AA8G174800 AALP_AA6G195000 AALP_AA7G262500 AALP_AA2G067300 AALP_AA6G002400 AALP_AA3G117000 AALP_AA6G206400
AALP_AA5G249800 AALP_AA6G344300 AALP_AA3G157900 AALP_AAs44053U000100 AALP_AA7G033600 AALP_AA5G135500 AALP_AA8G317300 AALP_AA8G263600 AALP_AA3G007500 AALP_AA3G150400 AALP_AA8G053000 AALP_AA8G357700 AALP_AA7G005000 AALP_AA2G207000 AALP_AA3G022800 AALP_AA8G279300 AALP_AA1G078700 AALP_AA4G158200 AALP_AA5G191500 AALP_AA3G046700 AALP_AA2G051700 AALP_AA5G084100 AALP_AA5G113000 AALP_AA8G453800 AALP_AA3G332400
AALP_AA6G244100 AALP_AA1G049500 AALP_AA7G128100 AALP_AA4G210700 AALP_AA2G092300 AALP_AA1G228600 AALP_AA1G011400 AALP_AA7G256700 AALP_AA3G166300 AALP_AA2G207600 AALP_AA4G268300 AALP_AA2G052300 AALP_AA4G208800 AALP_AA8G222100 AALP_AAs64007U000100 AALP_AAs55574U000200 AALP_AAs49767U000100 AALP_AA4G128800 AALP_AA6G196900 AALP_AA8G056000 AALP_AA8G089800 AALP_AA7G075100 AALP_AA5G271200 AALP_AA6G316300 AALP_AA3G138200
AALP_AA6G131100 AALP_AAs55477U000100 AALP_AA6G233500 AALP_AA5G194300 AALP_AA1G047100 AALP_AA6G144500 AALP_AA5G070500
